Tryptophan metabolism - Baudoinia panamericana
KEGG pathway bcom00380
Organism: Baudoinia panamericana (Eukaryotes > Fungi > Ascomycetes > Dothideomycetes)
Genes are placed on KEGG's reference pathway by orthology. The organism may not use every step.
Only part of this genome's gene assignments is listed here.
Class: Metabolism > Amino acid metabolism

NAD biosynthesis, tryptophan => quinolinate => NAD (module M00912, complete in this genome)
1) L-Tryptophan => L-Formylkynurenine. L-Tryptophan + Oxygen <=> L-Formylkynurenine (R00678, EC 1.13.11.52). Catalysed by indoleamine 2,3-dioxygenase: BAUCODRAFT_31662.
2) L-Formylkynurenine => L-Kynurenine. L-Formylkynurenine + H2O <=> Formate + L-Kynurenine (R01959, EC 3.5.1.9). Catalysed by kynurenine formamidase: BAUCODRAFT_29193.
3) L-Kynurenine => 3-Hydroxy-L-kynurenine. L-Kynurenine + Oxygen + NADPH + H+ <=> 3-Hydroxy-L-kynurenine + NADP+ + H2O (R01960, EC 1.14.13.9). Catalysed by kynurenine 3-monooxygenase: BAUCODRAFT_35599.
4) 3-Hydroxy-L-kynurenine => 3-Hydroxyanthranilate. 3-Hydroxy-L-kynurenine + H2O <=> 3-Hydroxyanthranilate + L-Alanine (R02668, EC 3.7.1.3). Catalysed by kynureninase: BAUCODRAFT_151118.
5) 3-Hydroxyanthranilate => 2-Amino-3-carboxymuconate semialdehyde. 3-Hydroxyanthranilate + Oxygen <=> 2-Amino-3-carboxymuconate semialdehyde (R02665, EC 1.13.11.6). Catalysed by 3-hydroxyanthranilate 3,4-dioxygenase: BAUCODRAFT_149409.
6) 2-Amino-3-carboxymuconate semialdehyde => Quinolinate. Quinolinate + H2O <=> 2-Amino-3-carboxymuconate semialdehyde (R04293). Non-enzymatic.
7) Quinolinate => Nicotinate D-ribonucleotide. Nicotinate D-ribonucleotide + Diphosphate + CO2 <=> Quinolinate + 5-Phospho-alpha-D-ribose 1-diphosphate (R03348, EC 2.4.2.19). Catalysed by nicotinate-nucleotide pyrophosphorylase (carboxylating): BAUCODRAFT_371024.
8) Nicotinate D-ribonucleotide => Deamino-NAD+. ATP + Nicotinate D-ribonucleotide <=> Diphosphate + Deamino-NAD+ (R03005, EC 2.7.7.1, 2.7.7.18). Catalysed by nicotinamide mononucleotide adenylyltransferase: BAUCODRAFT_62887.
9) Deamino-NAD+ => NAD+. ATP + Deamino-NAD+ + L-Glutamine + H2O <=> AMP + Diphosphate + NAD+ + L-Glutamate (R00257, EC 6.3.5.1). Catalysed by NAD+ synthase (glutamine-hydrolysing): BAUCODRAFT_330188.

Further reactions
  2-Amino-3-carboxymuconate semialdehyde => 2-Aminomuconate semialdehyde. 2-Amino-3-carboxymuconate semialdehyde <=> 2-Aminomuconate semialdehyde + CO2 (R04323, EC 4.1.1.45). Catalysed by aminocarboxymuconate-semialdehyde decarboxylase: BAUCODRAFT_31931.
  5-Hydroxy-L-tryptophan => Serotonin. 5-Hydroxy-L-tryptophan <=> Serotonin + CO2 (R02701, EC 4.1.1.28). Catalysed by aromatic-L-amino-acid/L-tryptophan decarboxylase: BAUCODRAFT_32187.
  L-Tryptophan => Tryptamine. L-Tryptophan <=> Tryptamine + CO2 (R00685, EC 4.1.1.105, 4.1.1.28). Catalysed by aromatic-L-amino-acid/L-tryptophan decarboxylase: BAUCODRAFT_32187.
  3-Hydroxyanthranilate => Cinnavalininate. 2 3-Hydroxyanthranilate + 4 Oxygen <=> Cinnavalininate + 2 Superoxide + 2 Hydrogen peroxide + 2 H+ (R02670, EC 1.11.1.21, 1.11.1.6). Catalysed by catalase: BAUCODRAFT_183973, BAUCODRAFT_210508, BAUCODRAFT_288212, BAUCODRAFT_30922, BAUCODRAFT_381694; catalase-peroxidase: BAUCODRAFT_38528.
  Indole-3-acetaldehyde => Indole-3-acetate. Indole-3-acetaldehyde + NAD+ + H2O <=> Indole-3-acetate + NADH + H+ (R02678, EC 1.2.1.3). Catalysed by aldehyde dehydrogenase (NAD+): BAUCODRAFT_30030, BAUCODRAFT_311185, BAUCODRAFT_555258, BAUCODRAFT_74129.
  (Indol-3-yl)acetamide => Indole-3-acetate. (Indol-3-yl)acetamide + H2O <=> Indole-3-acetate + Ammonia (R03096, EC 3.5.1.4). Catalysed by amidase: BAUCODRAFT_137551, BAUCODRAFT_146833, BAUCODRAFT_148022, BAUCODRAFT_21378, BAUCODRAFT_23979, BAUCODRAFT_284403, BAUCODRAFT_32930, BAUCODRAFT_35891, BAUCODRAFT_38560, BAUCODRAFT_492129, BAUCODRAFT_74044.
  3-Indoleacetonitrile => Indole-3-acetate. 3-Indoleacetonitrile + 2 H2O <=> Indole-3-acetate + Ammonia (R03093, EC 3.5.5.1). Catalysed by nitrilase: BAUCODRAFT_115762, BAUCODRAFT_287107.
  L-Formylkynurenine => Formylanthranilate. L-Formylkynurenine + H2O <=> Formylanthranilate + L-Alanine (R03936, EC 3.7.1.3). Catalysed by kynureninase: BAUCODRAFT_151118.
  Formylanthranilate => Anthranilate. Formylanthranilate + H2O <=> Formate + Anthranilate (R00988, EC 3.5.1.9). Catalysed by kynurenine formamidase: BAUCODRAFT_29193.
  L-Kynurenine => Anthranilate. L-Kynurenine + H2O <=> Anthranilate + L-Alanine (R00987, EC 3.7.1.3). Catalysed by kynureninase: BAUCODRAFT_151118.
  L-Kynurenine => 4-(2-Aminophenyl)-2,4-dioxobutanoate. L-Kynurenine + 2-Oxoglutarate <=> 4-(2-Aminophenyl)-2,4-dioxobutanoate + L-Glutamate (R01956, EC 2.6.1.7). Catalysed by kynurenine aminotransferase: BAUCODRAFT_144231.
  3-Hydroxy-L-kynurenine => 4-(2-Amino-3-hydroxyphenyl)-2,4-dioxobutanoate. 3-Hydroxy-L-kynurenine + 2-Oxoglutarate <=> 4-(2-Amino-3-hydroxyphenyl)-2,4-dioxobutanoate + L-Glutamate (R04171, EC 2.6.1.7). Catalysed by kynurenine aminotransferase: BAUCODRAFT_144231.
  2-Oxoadipate => Glutaryl-CoA. 2-Oxoadipate + CoA + NAD+ <=> Glutaryl-CoA + CO2 + NADH + H+ (R01933, EC 1.2.1.-). Catalysed by dihydrolipoyl dehydrogenase: BAUCODRAFT_576792; 2-oxoglutarate dehydrogenase E2 component (dihydrolipoamide succinyltransferase): BAUCODRAFT_30005.
  Glutaryl-CoA => Crotonoyl-CoA. Glutaryl-CoA + Electron-transferring flavoprotein <=> Crotonoyl-CoA + Reduced electron-transferring flavoprotein + CO2 (R02488, EC 1.3.8.6). Catalysed by glutaryl-CoA dehydrogenase: BAUCODRAFT_506918.
  Crotonoyl-CoA => (S)-3-Hydroxybutanoyl-CoA. (S)-3-Hydroxybutanoyl-CoA <=> Crotonoyl-CoA + H2O (R03026, EC 4.2.1.17). Catalysed by enoyl-CoA hydratase: BAUCODRAFT_114991.
  Acetoacetyl-CoA => Acetyl-CoA. 2 Acetyl-CoA <=> CoA + Acetoacetyl-CoA (R00238, EC 2.3.1.9). Catalysed by acetyl-CoA C-acetyltransferase: BAUCODRAFT_34953, BAUCODRAFT_61941.
  5-Hydroxy-L-tryptophan => 5-Hydroxy-N-formylkynurenine. 5-Hydroxy-L-tryptophan + Oxygen <=> 5-Hydroxy-N-formylkynurenine (R02702, EC 1.13.11.52). Catalysed by indoleamine 2,3-dioxygenase: BAUCODRAFT_31662.
  5-Hydroxy-N-formylkynurenine => 5-Hydroxykynurenine. 5-Hydroxy-N-formylkynurenine + H2O <=> 5-Hydroxykynurenine + Formate (R04911, EC 3.5.1.9). Catalysed by kynurenine formamidase: BAUCODRAFT_29193.
  5-Hydroxykynurenine => 5-Hydroxykynurenamine. 5-Hydroxykynurenamine + CO2 <=> 5-Hydroxykynurenine (R04909, EC 4.1.1.28). Catalysed by aromatic-L-amino-acid/L-tryptophan decarboxylase: BAUCODRAFT_32187.
  5-Hydroxyindoleacetaldehyde => 5-Hydroxyindoleacetate. 5-Hydroxyindoleacetaldehyde + NAD+ + H2O <=> 5-Hydroxyindoleacetate + H+ + NADH (R04903, EC 1.2.1.3). Catalysed by aldehyde dehydrogenase (NAD+): BAUCODRAFT_30030, BAUCODRAFT_311185, BAUCODRAFT_555258, BAUCODRAFT_74129.
  Serotonin => Formyl-5-hydroxykynurenamine. Serotonin + Oxygen <=> Formyl-5-hydroxykynurenamine (R02909, EC 1.13.11.52). Catalysed by indoleamine 2,3-dioxygenase: BAUCODRAFT_31662.
  Melatonin => Formyl-N-acetyl-5-methoxykynurenamine. Melatonin + Oxygen <=> Formyl-N-acetyl-5-methoxykynurenamine (R03628, EC 1.13.11.52). Catalysed by indoleamine 2,3-dioxygenase: BAUCODRAFT_31662.
  Melatonin => 6-Hydroxymelatonin. Melatonin + [Reduced NADPH---hemoprotein reductase] + Oxygen <=> 6-Hydroxymelatonin + [Oxidized NADPH---hemoprotein reductase] + H2O (R03629, EC 1.14.14.1). Catalysed by cytochrome P450 / NADPH-cytochrome P450 reductase: BAUCODRAFT_566786.

Other genes on the map
  BAUCODRAFT_578314: hypothetical protein [K00838; EC 2.6.1.57, 2.6.1.39, 2.6.1.27, 2.6.1.5]

Modules complete in this genome
  NAD biosynthesis, tryptophan => quinolinate => NAD (M00912)
